One subsystem of Gut microbiome atlas model msp_0326, a genome-scale metabolic model of unclassified Alistipes (metagenomic species pangenome msp_0326): 9 reactions.
The model file names no subsystems; reactions are grouped by the subsystem or pathway that their identifiers have in BiGG, VMH, KEGG or MetaCyc, so a group may be only a fragment of its pathway.

reaction | equation | compartment | EC | gene rule | PMID
D-Mannose 6-phosphate 1,6-phosphomutase | D-mannose-6-phosphate ⇌ D-Mannose1-phosphate | cytosol | 5.4.2.8 | - | -
GTP:alpha-D-mannose-1-phosphate guanylyltransferase | GTP + D-Mannose1-phosphate ⇌ PPi + GDP-mannose | cytosol | 2.7.7.13 | - | -
ATP:D-fructose-1-phosphate 6-phosphotransferase | ATP + D-fructose-1-phosphate → ADP + D-fructose-1,6-bisphosphate | cytosol | 2.7.1.56 | - | -
L-Rhamnose ketol-isomerase | L-Rhamnose ⇌ L-Rhamnulose | cytosol | 5.3.1.14 | - | -
ATP:L-rhamnulose 1-phosphotransferase | ATP + L-Rhamnulose ⇌ ADP + L-Rhamnulose 1-phosphate | cytosol | 2.7.1.5 | - | -
L-Rhamnulose-1-phosphate lactaldehyde-lyase | L-Rhamnulose 1-phosphate ⇌ Glycerone-phosphate + L-Lactaldehyde | cytosol | 4.1.2.19 | - | -
D-Fructose 1-phosphate D-glyceraldehyde-3-phosphate-lyase | D-fructose-1-phosphate → Glycerone-phosphate + D-Glyceraldehyde | cytosol | 4.1.2.13 | - | -
L-Fucose ketol-isomerase | L-Fucose ⇌ L-Fuculose | cytosol | 5.3.1.25 | - | -
GDP-L-fucose:NADP+ 4-oxidoreductase (3,5-epimerizing) | NADPH + H+ + GDP-4-dehydro-D-rhamnose → NADP + GDP-L-fucose | cytosol | 1.1.1.271 | - | -

Subsystem: Fructose and mannose metabolism